One subsystem of 74940 (GEMsforTrophicLevels), a genome-scale metabolic model of Oncorhynchus tshawytscha: 47 reactions and 117 genes.

1. HMR_4111, EC 1.1.1.42
   H+ + oxalosuccinate => AKG + CO2  (cytosol)
   Genes: LOC112235315 or LOC112238034 or ENSOTSG00005023786 or ENSOTSG00005029713 or ENSOTSG00005039605 or ENSOTSG00005039606 or ENSOTSG00005043762 or ENSOTSG00005046680
   Evidence: PMID 16489927, 9866202

2. HMR_4112, EC 1.1.1.42
   H+ + oxalosuccinate => AKG + CO2  (mitochondria)
   Genes: LOC112235315 or LOC112238034 or ENSOTSG00005023786 or ENSOTSG00005029713 or ENSOTSG00005039605 or ENSOTSG00005039606 or ENSOTSG00005043762 or ENSOTSG00005046680
   Evidence: PMID 16489927, 9866202

3. HMR_4209, EC 1.2.4.2
   AKG + H+ + thiamin-PP => 3-carboxy-1-hydroxypropyl-ThPP + CO2  (mitochondria)
   Genes: LOC121846367 or LOC112218920 or LOC112230775 or LOC112220122 or ENSOTSG00005019187 or LOC121847860 or LOC112253499
   Evidence: PMID 10676873, 3207422

4. HMR_6413, EC 1.2.4.2
   3-carboxy-1-hydroxypropyl-ThPP + lipoamide => S-succinyldihydrolipoamide + thiamin-PP  (mitochondria)
   Genes: LOC121846367 or LOC112218920 or LOC112230775 or LOC112220122 or ENSOTSG00005019187 or LOC121847860 or LOC112253499
   Evidence: PMID 10676873

5. HMR_6414, EC 2.3.1.61
   CoA + S-succinyldihydrolipoamide <=> dihydrolipoamide + succinyl-CoA  (mitochondria)
   Genes: LOC112256691 or ENSOTSG00005006731 or LOC112261791
   Evidence: PMID 8076640, 9620315

6. HMR_3787, EC 2.8.3.5
   acetoacetate + succinyl-CoA => acetoacetyl-CoA + succinate  (mitochondria)
   Genes: ENSOTSG00005019590
   Evidence: PMID 8751852

7. HMR_4147, EC 6.2.1.4
   CoA + GTP + succinate <=> GDP + Pi + succinyl-CoA  (mitochondria)
   Genes: ((ENSOTSG00005005666 or suclg1 or ENSOTSG00005019483) and (suclg2 or LOC112254430)) or ((ENSOTSG00005005666 or suclg1 or ENSOTSG00005019483) and (sucla2 or ENSOTSG00005009829 or ENSOTSG00005011001))
   Evidence: PMID 2943604, 3422742, 3956747, 9765291

8. HMR_4152, EC 6.2.1.5
   ADP + Pi + succinyl-CoA <=> ATP + CoA + succinate  (mitochondria)
   Genes: ((ENSOTSG00005005666 or suclg1 or ENSOTSG00005019483) and (suclg2 or LOC112254430)) or ((ENSOTSG00005005666 or suclg1 or ENSOTSG00005019483) and (sucla2 or ENSOTSG00005009829 or ENSOTSG00005011001))
   Evidence: PMID 2943604, 3956747, 9765291

9. HMR_4652, EC 1.3.5.1
   fumarate + ubiquinol <=> succinate + ubiquinone  (mitochondria)
   Genes: (LOC112240005 or LOC112237130 or ENSOTSG00005040881 or LOC112229540) and (LOC112254548 or LOC112218034 or LOC112222024) and (ENSOTSG00005009834 or LOC112226569) and (ENSOTSG00005014647 or LOC112266924)
   Evidence: PMID 2843227

10. HMR_8743, EC 1.3.5.1
   FADH2 + fumarate <=> FAD + succinate  (mitochondria)
   Genes: (LOC112240005 or LOC112237130 or ENSOTSG00005040881 or LOC112229540) and (LOC112254548 or LOC112218034 or LOC112222024) and (ENSOTSG00005009834 or LOC112226569) and (ENSOTSG00005014647 or LOC112266924)

11. HMR_5297, EC 1.2.4.2
   AKG + CoA + NAD+ => CO2 + NADH + succinyl-CoA  (mitochondria)
   Genes: (LOC121846367 or LOC112230775 or LOC112220122 or ENSOTSG00005019187 or LOC121847860) and (LOC112256691 or ENSOTSG00005006731 or LOC112261791) and ENSOTSG00005020263
   Evidence: PMID 18004749, 18206986, 3207422

12. HMR_6411, EC 1.2.4.2
   AKG + H+ + lipoamide => CO2 + S-succinyldihydrolipoamide  (mitochondria)
   Genes: LOC121846367 or LOC112218920 or LOC112230775 or LOC112220122 or ENSOTSG00005019187 or LOC121847860 or LOC112253499
   Evidence: PMID 10676873

13. HMR_4113, EC 1.1.1.42
   H+ + oxalosuccinate => AKG + CO2  (peroxisome)
   Genes: LOC112235315 or LOC112238034 or ENSOTSG00005023786 or ENSOTSG00005029713 or ENSOTSG00005039605 or ENSOTSG00005039606 or ENSOTSG00005043762 or ENSOTSG00005046680
   Evidence: PMID 16489927, 9866202

14. HMR_4149, EC 2.3.3.8
   ATP + citrate + CoA => acetyl-CoA + ADP + OAA + Pi  (cytosol)
   Genes: LOC112225978 or aclya or ENSOTSG00005047029
   Evidence: PMID 1371749, 7417478

15. HMR_4139, EC 1.1.1.37
   H+ + NADH + OAA <=> malate + NAD+  (cytosol)
   Genes: LOC112265263 or ENSOTSG00005016380 or mdh1aa or LOC112240818 or mdh1b or ENSOTSG00005044811
   Evidence: PMID 6625603, 7305925

16. HMR_4408, EC 4.2.1.2
   fumarate + H2O <=> malate  (cytosol)
   Genes: fh
   Evidence: PMID 7287666

17. HMR_4410, EC 4.2.1.2
   fumarate + H2O <=> malate  (mitochondria)
   Genes: fh
   Evidence: PMID 7287666

18. HMR_4141, EC 1.1.1.37
   H+ + NADH + OAA <=> malate + NAD+  (mitochondria)
   Genes: ENSOTSG00005038470 or LOC112257927
   Evidence: PMID 6625603, 7305925

19. HMR_4454, EC 4.2.1.3
   citrate <=> isocitrate  (cytosol)
   Genes: ireb2 or LOC112214712
   Evidence: PMID 15263083, 16511074

20. HMR_0710, EC 1.1.1.42
   isocitrate + NADP+ => AKG + CO2 + NADPH  (cytosol)
   Genes: LOC112235315 or LOC112238034 or ENSOTSG00005023786 or ENSOTSG00005029713 or ENSOTSG00005039605 or ENSOTSG00005039606 or ENSOTSG00005043762 or ENSOTSG00005046680
   Evidence: PMID 10521434, 15173171

21. HMR_4585, EC 1.1.1.42
   H+ + NADPH + oxalosuccinate <=> isocitrate + NADP+  (cytosol)
   Genes: LOC112235315 or LOC112238034 or ENSOTSG00005023786 or ENSOTSG00005029713 or ENSOTSG00005039605 or ENSOTSG00005039606 or ENSOTSG00005043762 or ENSOTSG00005046680
   Evidence: PMID 10521434, 16489927, 9866202

22. HMR_4458, EC 4.2.1.3
   cis-aconitate + H2O <=> citrate  (mitochondria)
   Genes: LOC112258805 or LOC112224397 or LOC112226135 or LOC112258617 or LOC112214712
   Evidence: PMID 15263083, 16511074

23. HMR_4145, EC 2.3.3.1, 2.3.3.3
   citrate + CoA + H+ <=> acetyl-CoA + H2O + OAA  (mitochondria)
   Genes: LOC112216248 or LOC112216017 or LOC112221841 or LOC112254744
   Evidence: PMID 12549038

24. HMR_4456, EC 4.2.1.3
   citrate <=> isocitrate  (mitochondria)
   Genes: LOC112258805 or LOC112224397 or LOC112226135 or LOC112258617 or LOC112214712
   Evidence: PMID 15263083, 16511074

25. HMR_3957, EC 1.1.1.41
   isocitrate + NAD+ => AKG + CO2 + NADH  (mitochondria)
   Genes: ENSOTSG00005008045 or ENSOTSG00005009237 or LOC112216372 or ENSOTSG00005021071 or ENSOTSG00005032304 or idh3a or LOC112221679 or idh3b

26. HMR_3958, EC 1.1.1.42
   isocitrate + NADP+ => AKG + CO2 + NADPH  (mitochondria)
   Genes: LOC112235315 or LOC112238034 or ENSOTSG00005023786 or ENSOTSG00005029713 or ENSOTSG00005039605 or ENSOTSG00005039606 or ENSOTSG00005043762 or ENSOTSG00005046680

27. HMR_4586, EC 1.1.1.42
   H+ + NADPH + oxalosuccinate <=> isocitrate + NADP+  (mitochondria)
   Genes: LOC112235315 or LOC112238034 or ENSOTSG00005023786 or ENSOTSG00005029713 or ENSOTSG00005039605 or ENSOTSG00005039606 or ENSOTSG00005043762 or ENSOTSG00005046680
   Evidence: PMID 10521434, 16489927, 9866202

28. HMR_4588, EC 1.1.1.42
   H+ + NADH + oxalosuccinate <=> isocitrate + NAD+  (mitochondria)
   Genes: LOC112235315 or LOC112238034 or ENSOTSG00005023786 or ENSOTSG00005029713 or ENSOTSG00005039605 or ENSOTSG00005039606 or ENSOTSG00005043762 or ENSOTSG00005046680
   Evidence: PMID 10521434, 16489927, 18484410, 9866202

29. HMR_4589, EC 4.2.1.3
   cis-aconitate + H2O <=> isocitrate  (mitochondria)
   Genes: LOC112258805 or LOC112224397 or LOC112226135 or LOC112258617 or LOC112214712
   Evidence: PMID 15263083, 16511074

30. HMR_5294, EC 4.1.-.-
   citrate => acetate + OAA  (mitochondria)
   Genes: ENSOTSG00005047210
   Evidence: PMID 11741334

31. HMR_4465, EC 1.1.1.79, 1.1.1.81
   H+ + hydroxypyruvate + NADPH => glycerate + NADP+  (cytosol)
   Genes: LOC112256143 or ENSOTSG00005002464 or LOC112220833
   Evidence: PMID 2689175, 4835376, 8120891, 9463747

32. HMR_8781
   ATP + glycerate => 2-phospho-D-glycerate + ADP + H+  (cytosol)

33. HMR_4587, EC 1.1.1.42
   H+ + NADPH + oxalosuccinate <=> isocitrate + NADP+  (peroxisome)
   Genes: LOC112235315 or LOC112238034 or ENSOTSG00005023786 or ENSOTSG00005029713 or ENSOTSG00005039605 or ENSOTSG00005039606 or ENSOTSG00005043762 or ENSOTSG00005046680
   Evidence: PMID 10521434, 16489927, 9866202

34. HMR_7706, EC 1.1.3.15
   glycolate + O2 => glyoxalate + H2O2  (peroxisome)
   Genes: LOC112245914 or LOC112225478 or ENSOTSG00005033582 or hao1

35. HMR_7704, EC 1.1.3.15
   glyoxalate + H2O + O2 => H+ + H2O2 + oxalate  (peroxisome)
   Genes: LOC112245914 or LOC112225478 or ENSOTSG00005033582 or hao1

36. HMR_8772, EC 2.7.1.3
   ATP + D-xylulose => ADP + D-xylulose-1-phosphate + H+  (cytosol)
   Genes: khk

37. HMR_8773, EC 4.1.2.13
   D-xylulose-1-phosphate <=> DHAP + glycolaldehyde  (cytosol)
   Genes: LOC112267093 or LOC112251805 or LOC112220781 or ENSOTSG00005024605 or LOC112256106 or LOC112265524 or LOC112252008 or LOC112224074 or aldoab

38. HMR_8775, EC 1.2.1.4, 1.2.1.5
   glycolaldehyde + H2O + NAD+ => glycolate + 2 H+ + NADH  (cytosol)
   Genes: ENSOTSG00005013455 or LOC112226240 or ENSOTSG00005016623 or ENSOTSG00005018406 or aldh3a2b or ENSOTSG00005018883 or aldh9a1a.1 or ENSOTSG00005020216 or ENSOTSG00005020254 or ENSOTSG00005020757 or ENSOTSG00005020926 or LOC112240293 or LOC112247463 or aldh9a1b or ENSOTSG00005039202 or aldh3b4 or LOC112232681 or aldh7a1 or LOC112239159

39. HMR_8774
   H+ + hydroxypyruvate => CO2 + glycolaldehyde  (cytosol)

40. HMR_8777
   H+ + hydroxypyruvate => CO2 + glycolaldehyde  (mitochondria)

41. HMR_8778, EC 1.2.1.3
   glycolaldehyde + H2O + NAD+ => glycolate + 2 H+ + NADH  (mitochondria)
   Genes: ENSOTSG00005018406 or aldh3a2b or ENSOTSG00005018883 or aldh9a1a.1 or ENSOTSG00005020216 or ENSOTSG00005020254 or ENSOTSG00005020757 or ENSOTSG00005020926 or LOC112227395 or LOC112240293 or LOC112247463 or ENSOTSG00005032898 or aldh9a1b or ENSOTSG00005039202 or LOC112245903 or aldh7a1 or LOC112239159

42. HMR_8779
   glyoxalate + H+ + NADPH => glycolate + NADP+  (mitochondria)
   Genes: LOC112256143 or ENSOTSG00005002464 or LOC112220833

43. HMR_8780, EC 1.1.1.27
   glyoxalate + H2O + NAD+ => 2 H+ + NADH + oxalate  (cytosol)
   Genes: LOC112214409 or uevld or ldhd or LOC112216795 or slc25a3b

44. HMR_8782, EC 1.1.1.79, 1.1.1.81
   H+ + hydroxypyruvate + NADH => glycerate + NAD+  (cytosol)
   Genes: LOC112256143 or ENSOTSG00005002464 or LOC112220833

45. Hydroxypyruvate Reductase (NADH), EC 1.1.1.27
   3 H+ + 2 hydroxypyruvate + NADH => NAD+ + 2 (S)-Glycerate  (cytosol)
   Genes: ((LOC112214409 or LOC112216795 or slc25a3b) and (LOC112232342 or ldha or ENSOTSG00005045730)) or LOC112214409 or LOC112232342 or ldha or ldhd or LOC112216795 or slc25a3b or ENSOTSG00005045730
   Evidence: PMID 14635115, 5635456

46. Malate Dehydrogenase, Peroxisomal
   NAD+ + malate <=> H+ + NADH + OAA  (peroxisome)
   Evidence: PMID 17173541

47. Citrate Lyase, EC 4.1.3.6
   citrate => acetate + OAA  (cytosol)
   Genes: ENSOTSG00005047210
   Evidence: PMID 11741334

Genes: LOC112235315, LOC112238034, ENSOTSG00005023786, ENSOTSG00005029713, ENSOTSG00005039605, ENSOTSG00005039606, ENSOTSG00005043762, ENSOTSG00005046680, ENSOTSG00005019590, ENSOTSG00005008045, ENSOTSG00005009237, LOC112216372, ENSOTSG00005021071, ENSOTSG00005032304, idh3a, LOC112221679, idh3b, LOC112265263, ENSOTSG00005016380, mdh1aa, LOC112240818, mdh1b, ENSOTSG00005044811, ENSOTSG00005038470, LOC112257927, LOC112216248, LOC112216017, LOC112221841, LOC112254744, ENSOTSG00005005666, suclg1, ENSOTSG00005019483, suclg2, LOC112254430, sucla2, ENSOTSG00005009829, ENSOTSG00005011001, LOC112225978, aclya, ENSOTSG00005047029, LOC121846367, LOC112218920, LOC112230775, LOC112220122, ENSOTSG00005019187, LOC121847860, LOC112253499, fh, ireb2, LOC112214712, LOC112258805, LOC112224397, LOC112226135, LOC112258617, LOC112256143, ENSOTSG00005002464, LOC112220833, LOC112240005, LOC112237130, ENSOTSG00005040881, LOC112229540, LOC112254548, LOC112218034, LOC112222024, ENSOTSG00005009834, LOC112226569, ENSOTSG00005014647, LOC112266924, ENSOTSG00005047210, LOC112256691, ENSOTSG00005006731, LOC112261791, ENSOTSG00005020263, LOC112245914, LOC112225478, ENSOTSG00005033582, hao1, khk, LOC112267093, LOC112251805, LOC112220781, ENSOTSG00005024605, LOC112256106, LOC112265524, LOC112252008, LOC112224074, aldoab, ENSOTSG00005013455, LOC112226240, ENSOTSG00005016623, ENSOTSG00005018406, aldh3a2b, ENSOTSG00005018883, aldh9a1a.1, ENSOTSG00005020216, ENSOTSG00005020254, ENSOTSG00005020757, ENSOTSG00005020926, LOC112240293, LOC112247463, aldh9a1b, ENSOTSG00005039202, aldh3b4, LOC112232681, aldh7a1, LOC112239159, LOC112227395, ENSOTSG00005032898, LOC112245903, LOC112214409, uevld, ldhd, LOC112216795, slc25a3b, LOC112232342, ldha, ENSOTSG00005045730

Subsystem: Tricarboxylic acid cycle and glyoxylate/dicarboxylate metabolism